Organism: candidate division MSBL1 archaeon SCGC-AAA382C18. Proteins placed by automatic annotation (unreviewed entries).

Other members. Genes: AKJ52_00775 (A0A133VL78)

Pathway: UDP-alpha-D-xylose biosynthesis (nucleotide-sugar biosynthesis) in candidate division MSBL1 archaeon SCGC-AAA382C18.
